One subsystem of Path2Models BMID000000141402, a genome-scale metabolic model of Burkholderia sp. (strain 383): 39 reactions and 155 genes.
The model assigns no subsystems; reactions are grouped by the KEGG pathway of their KEGG reaction, so a group may be only a fragment of its pathway. Arrows are two-way because the pipeline did not curate directions.

1. isocitrate hydro-lyase (cis-aconitate-forming), EC 4.2.1.3
   H2O + cis-aconitate(3-) ⇌ isocitrate(3-)  (intracellular)
   Genes: Bcep18194_B0143 or Bcep18194_B1125 or Bcep18194_B2158

2. isocitrate glyoxylate-lyase (succinate-forming), EC 4.1.3.1
   isocitrate(3-) ⇌ succinate(2-) + glyoxylate  (intracellular)
   Genes: Bcep18194_A5357 or Bcep18194_B0610

3. L-Serine:glyoxylate aminotransferase, EC 2.6.1.45
   L-serine + glyoxylate ⇌ glycine + 3-hydroxypyruvate  (intracellular)
   Genes: Bcep18194_B3022 or Bcep18194_A3895 or Bcep18194_B0571 or Bcep18194_B2754 or MetaCyc_GHLS_6096_MONOMER or MetaCyc_GHLS_6443_MONOMER or MetaCyc_GHLS_3388_MONOMER

4. 5,10-Methylenetetrahydrofolate:glycine hydroxymethyltransferase, EC 2.1.2.1
   (6R)-5,10-methylenetetrahydrofolate + H2O + glycine ⇌ L-serine + (6S)-5,6,7,8-tetrahydrofolate  (intracellular)
   Genes: Bcep18194_A3895 or Bcep18194_B0571 or Bcep18194_B2754 or Bcep18194_A3325 or MetaCyc_GHLS_3989_MONOMER or MetaCyc_GHLS_6175_MONOMER or MetaCyc_GHLS_737_MONOMER

5. 10-Formyltetrahydrofolate amidohydrolase, EC 3.5.1.10
   H2O + 10-formyltetrahydrofolate(2-) ⇌ H(+) + formate + (6S)-5,6,7,8-tetrahydrofolate  (intracellular)
   Genes: Bcep18194_A6111 or Bcep18194_B0585 or MetaCyc_GHLS_4003_MONOMER or MetaCyc_GHLS_2999_MONOMER

6. N-Formyl-L-glutamate amidohydrolase, EC 3.5.1.68
   formate + L-glutamate ⇌ N-formyl-L-glutamate(2-) + H2O  (intracellular)
   Genes: Bcep18194_A5476 or Bcep18194_B0284 or MetaCyc_GHLS_3697_MONOMER or MetaCyc_GHLS_2353_MONOMER

7. N-Formyl-L-kynurenine amidohydrolase, EC 3.5.1.9
   H(+) + L-kynurenine zwitterion + formate ⇌ N-formyl-L-kynurenine zwitterion + H2O  (intracellular)
   Genes: Bcep18194_A5908

8. Oxalate carboxy-lyase, EC 4.1.1.2
   H(+) + oxalate(2-) ⇌ CO(2) + formate  (intracellular)
   Genes: Bcep18194_B1256 or MetaCyc_GHLS_4675_MONOMER

9. Formate:NAD+ oxidoreductase, EC 1.2.1.2
   formate + NAD(+) ⇌ NADH(2-) + CO(2)  (intracellular)
   Genes: Bcep18194_A4143 or Bcep18194_A4144 or Bcep18194_A4146 or Bcep18194_B2098 or Bcep18194_B2099 or Bcep18194_B2100 or Bcep18194_B2101 or Bcep18194_C7007 or MetaCyc_GHLS_7051_MONOMER or MetaCyc_GHLS_2932_MONOMER or MetaCyc_GHLS_4684_MONOMER or MetaCyc_GHLS_5420_MONOMER or MetaCyc_GHLS_5517_MONOMER or MetaCyc_GHLS_5518_MONOMER or MetaCyc_GHLS_5519_MONOMER or MetaCyc_GHLS_5520_MONOMER or MetaCyc_GHLS_472_MONOMER or MetaCyc_GHLS_991_MONOMER or MetaCyc_GHLS_7081_MONOMER

10. glyoxylate carboxy-lyase (dimerizing; tartronate-semialdehyde-forming), EC 4.1.1.47
   H(+) + 2 glyoxylate ⇌ CO(2) + 2-hydroxy-3-oxopropanoate  (intracellular)
   Genes: Bcep18194_A5178 or MetaCyc_GHLS_2042_MONOMER

11. hydroxypyruvate aldose-ketose-isomerase, EC 5.3.1.22
   3-hydroxypyruvate ⇌ 2-hydroxy-3-oxopropanoate  (intracellular)
   Genes: Bcep18194_A5179 or Bcep18194_B0474 or MetaCyc_GHLS_3892_MONOMER or MetaCyc_GHLS_2043_MONOMER

12. (R)-Glycerate:NAD+ oxidoreductase, EC 1.1.1.-, 1.1.1.60
   H(+) + NADH(2-) + 2-hydroxy-3-oxopropanoate ⇌ D-glycerate + NAD(+)  (intracellular)
   Genes: Bcep18194_A5180 or Bcep18194_A5264

13. ATP:(R)-glycerate 3-phosphotransferase, EC 2.7.1.31
   H(+) + 3-phospho-D-glycerate + ADP ⇌ D-glycerate + ATP  (intracellular)
   Genes: Bcep18194_A5226 or MetaCyc_GHLS_2092_MONOMER

14. D-Glycerate:NAD+ 2-oxidoreductase, EC 1.1.1.26, 1.1.1.29, 1.1.1.79, 1.1.1.81
   H(+) + NADH(2-) + 3-hydroxypyruvate ⇌ D-glycerate + NAD(+)  (intracellular)
   Genes: Bcep18194_A4851 or Bcep18194_A6308 or Bcep18194_A4216 or Bcep18194_B1307 or MetaCyc_GHLS_1715_MONOMER

15. D-Glycerate:NADP+ 2-oxidoreductase, EC 1.1.1.79, 1.1.1.81, 1.1.1.92
   H(+) + 3-hydroxypyruvate + NADPH ⇌ D-glycerate + NADP(+)  (intracellular)
   Genes: Bcep18194_A6308 or Bcep18194_A4216 or Bcep18194_A4851 or Bcep18194_B1307

16. (R)-Glycerate:NADP+ oxidoreductase, EC 1.1.1.60
   H(+) + 2-hydroxy-3-oxopropanoate + NADPH ⇌ D-glycerate + NADP(+)  (intracellular)
   Genes: Bcep18194_A5180 or Bcep18194_A5264 or MetaCyc_GHLS_2044_MONOMER or MetaCyc_GHLS_2131_MONOMER

17. glycolate:NADP+ oxidoreductase, EC 1.1.1.26, 1.1.1.79
   H(+) + NADPH + glyoxylate ⇌ glycolate + NADP(+)  (intracellular)
   Genes: Bcep18194_A6308 or Bcep18194_A3818 or Bcep18194_A3819 or Bcep18194_A3820 or Bcep18194_A4216 or Bcep18194_A4851 or Bcep18194_B0031 or Bcep18194_B0032 or Bcep18194_B0033 or Bcep18194_B1307

18. Glycolate:oxygen 2-oxidoreductase, EC 1.1.3.-, 1.1.3.15
   hydrogen peroxide + glyoxylate ⇌ glycolate + dioxygen  (intracellular)
   Genes: Bcep18194_A3818 or Bcep18194_A3819 or Bcep18194_A3820 or Bcep18194_B0031 or Bcep18194_B0032 or Bcep18194_B0033 or Bcep18194_A4216 or Bcep18194_A4851 or Bcep18194_A6308 or Bcep18194_B1307

19. Glycolate:NAD+ oxidoreductase, EC 1.1.1.26, 1.1.1.29, 1.1.1.79
   H(+) + NADH(2-) + glyoxylate ⇌ glycolate + NAD(+)  (intracellular)
   Genes: Bcep18194_A4216 or Bcep18194_B1307 or Bcep18194_A4851 or Bcep18194_A3818 or Bcep18194_A3819 or Bcep18194_A3820 or Bcep18194_A6308 or Bcep18194_B0031 or Bcep18194_B0032 or Bcep18194_B0033 or MetaCyc_GHLS_4726_MONOMER or MetaCyc_GHLS_1067_MONOMER

20. glycolaldehyde:NAD+ oxidoreductase, EC 1.2.1.21
   H2O + glycolaldehyde + NAD(+) ⇌ 2 H(+) + NADH(2-) + glycolate  (intracellular)
   Genes: Bcep18194_B2835

21. 2-Phosphoglycolate phosphohydrolase, EC 3.1.3.18
   H2O + 2-phosphonatoglycolate(3-) ⇌ glycolate + phosphate  (intracellular)
   Genes: Bcep18194_A3622 or Bcep18194_A4150 or Bcep18194_A4225 or Bcep18194_B0841 or Bcep18194_B0962 or MetaCyc_GHLS_4260_MONOMER or MetaCyc_GHLS_4381_MONOMER or MetaCyc_GHLS_457_MONOMER or MetaCyc_GHLS_999_MONOMER or MetaCyc_GHLS_1076_MONOMER or MetaCyc_GHLS_2647_MONOMER or MetaCyc_GHLS_2810_MONOMER or MetaCyc_GHLS_7121_MONOMER

22. glycolate:acceptor 2-oxidoreductase, EC 1.1.99.14
   AH2 + glyoxylate ⇌ glycolate + an oxidized electron acceptor  (intracellular)
   Genes: Bcep18194_A3818 or Bcep18194_A3819 or Bcep18194_A3820 or Bcep18194_A4216 or Bcep18194_A4851 or Bcep18194_A6308 or Bcep18194_B0031 or Bcep18194_B0032 or Bcep18194_B0033 or Bcep18194_B1307 or MetaCyc_GHLS_660_MONOMER

23. (S)-malate:NAD+ oxidoreductase, EC 1.1.1.299, 1.1.1.37, 1.1.1.38
   H(+) + NADH(2-) + oxaloacetate ⇌ NAD(+) + (S)-malate  (intracellular)
   Genes: Bcep18194_B2154 or MetaCyc_GHLS_5317_MONOMER or MetaCyc_GHLS_5573_MONOMER

24. acetyl-CoA:glyoxylate C-acetyltransferase (thioester-hydrolysing, carboxymethyl-forming), EC 2.3.3.9, 4.1.3.2
   H2O + acetyl-CoA(4-) + glyoxylate ⇌ H(+) + CoA + (S)-malate  (intracellular)
   Genes: Bcep18194_A5361 or Bcep18194_B0029 or MetaCyc_GHLS_3443_MONOMER or MetaCyc_GHLS_2228_MONOMER

25. meso-tartrate:NAD+ oxidoreductase, EC 1.1.1.93, 1.3.1.7
   H(+) + NADH(2-) + 2-hydroxy-3-oxosuccinate(2-) ⇌ (2R,3S)-tartrate + NAD(+)  (intracellular)
   Genes: Bcep18194_B3173 or MetaCyc_GHLS_6594_MONOMER

26. R06180, EC 1.1.1.93
   H(+) + NADH(2-) + 2-hydroxy-3-oxosuccinate(2-) ⇌ NAD(+) + L-tartrate  (intracellular)
   Genes: Bcep18194_B3173 or MetaCyc_GHLS_6594_MONOMER

27. glycine synthase, EC 1.4.4.2, 1.8.1.4, 2.1.2.10
   glycine + (6S)-5,6,7,8-tetrahydrofolate + NAD(+) ⇌ NADH(2-) + CO(2) + NH4(+) + (6R)-5,10-methylenetetrahydrofolate  (intracellular)
   Genes: Bcep18194_A3324 or Bcep18194_A3325 or MetaCyc_GHLS_146_MONOMER

28. Formate:ferricytochrome-b1 oxidoreductase, EC 1.2.2.1
   H(+) + CO(2) + ferrocytochrome b1 ⇌ formate + ferricytochrome b1  (intracellular)
   Genes: MetaCyc_GHLS_7051_MONOMER or MetaCyc_GHLS_2932_MONOMER or MetaCyc_GHLS_7091_MONOMER

29. L-Glutamate:ammonia ligase (ADP-forming), EC 6.3.1.2
   H(+) + L-glutamine zwitterion + ADP + phosphate ⇌ NH4(+) + ATP + L-glutamate  (intracellular)
   Genes: Bcep18194_A5458 or Bcep18194_A5473 or Bcep18194_A6343 or Bcep18194_B0804 or Bcep18194_B0751 or MetaCyc_GHLS_4223_MONOMER or MetaCyc_GHLS_2334_MONOMER or MetaCyc_GHLS_2350_MONOMER or MetaCyc_GHLS_3232_MONOMER

30. Glycine:2-oxoglutarate aminotransferase, EC 2.6.1.4, 2.6.1.44
   2-oxoglutarate + glycine ⇌ glyoxylate + L-glutamate  (intracellular)
   Genes: Bcep18194_B3022

31. L-glutamate:ferredoxin oxidoreductase (transaminating), EC 1.4.7.1
   2 H(+) + 2 reduced ferredoxin + 2-oxoglutarate + L-glutamine zwitterion ⇌ 2 oxidized ferredoxin + 2 L-glutamate  (intracellular)
   Genes: Bcep18194_A3499

32. 4-hydroxy-2-oxoglutarate glyoxylate-lyase (pyruvate-forming), EC 4.1.1.3, 4.1.2.14, 4.1.3.16
   pyruvate + glyoxylate ⇌ 4-hydroxy-2-oxoglutarate(2-)  (intracellular)
   Genes: Bcep18194_A3747

33. hydrogen-peroxide:hydrogen-peroxide oxidoreductase, EC 1.11.1.21, 1.11.1.6
   2 H2O + dioxygen ⇌ 2 hydrogen peroxide  (intracellular)
   Genes: Bcep18194_A3196 or Bcep18194_B2194 or Bcep18194_C7513 or MetaCyc_GHLS_5613_MONOMER or MetaCyc_GHLS_18_MONOMER or MetaCyc_GHLS_656_MONOMER or MetaCyc_GHLS_7597_MONOMER

34. D-Ribulose 1,5-bisphosphate oxygenase, EC 4.1.1.-, 4.1.1.39
   2 H(+) + 3-phospho-D-glycerate + 2-phosphonatoglycolate(3-) ⇌ D-ribulose 1,5-bisphosphate(4-) + dioxygen  (intracellular)
   Genes: Bcep18194_A3379 or Bcep18194_B2216 or Bcep18194_C6610 or Bcep18194_C7069 or Bcep18194_C7177

35. (R)-3-Hydroxybutanoyl-CoA:NADP+ oxidoreductase, EC 1.1.1.36
   H(+) + acetoacetyl-CoA(4-) + NADPH ⇌ (R)-3-hydroxybutanoyl-CoA(4-) + NADP(+)  (intracellular)
   Genes: Bcep18194_A5090 or Bcep18194_A6101

36. (3R)-3-Hydroxybutanoyl-CoA hydro-lyase, EC 1.1.1.36, 4.2.1.55
   H2O + crotonoyl-CoA(4-) ⇌ (R)-3-hydroxybutanoyl-CoA(4-)  (intracellular)
   Genes: MetaCyc_GHLS_463_MONOMER

37. citrate hydro-lyase (cis-aconitate-forming), EC 4.2.1.3, 4.2.1.4
   H2O + cis-aconitate(3-) ⇌ citrate  (intracellular)
   Genes: Bcep18194_B0143 or Bcep18194_B1125 or Bcep18194_B2158 or MetaCyc_GHLS_3556_MONOMER or MetaCyc_GHLS_4544_MONOMER or MetaCyc_GHLS_5577_MONOMER or MetaCyc_GHLS_5759_MONOMER or MetaCyc_GHLS_5760_MONOMER

38. acetyl-CoA:oxaloacetate C-acetyltransferase (thioester-hydrolysing), EC 2.3.3.1, 2.3.3.3, 4.1.3.7
   H2O + acetyl-CoA(4-) + oxaloacetate ⇌ H(+) + CoA + citrate  (intracellular)
   Genes: Bcep18194_B1148 or Bcep18194_B2147 or Bcep18194_C6702 or Bcep18194_B1721 or Bcep18194_B2155 or Bcep18194_B2641 or Bcep18194_C7154 or Bcep18194_C7288 or Bcep18194_C7302 or MetaCyc_GHLS_4567_MONOMER or MetaCyc_GHLS_5566_MONOMER or MetaCyc_GHLS_6786_MONOMER

39. Acetyl-CoA:acetyl-CoA C-acetyltransferase, EC 2.3.1.16, 2.3.1.9
   CoA + acetoacetyl-CoA(4-) ⇌ 2 acetyl-CoA(4-)  (intracellular)
   Genes: Bcep18194_A3629 or Bcep18194_A5080 or Bcep18194_A5091 or Bcep18194_A5205 or Bcep18194_A6102 or Bcep18194_B0263 or Bcep18194_B1439 or Bcep18194_C6652 or Bcep18194_C6802 or Bcep18194_C6874 or Bcep18194_C7118 or Bcep18194_C7151 or Bcep18194_C7185 or Bcep18194_C7332

Subsystem: Glyoxylate and dicarboxylate metabolism